# DNA damage response > nucleotide excision repair (NER) > multi-functional TFIIh complex > core module > subunit TFB5

Organism: Brassica napus
Source: MapMan bin assignment (PLAZA 5.0)

Genes assigned to this bin (3):
- A08p32850
- C08p15410
- C09p35140

Identifier: 14.6.3.2.7
Parent bin: DNA damage response > nucleotide excision repair (NER) > multi-functional TFIIh complex > core module
